Organism: Zoysia japonica ssp. nagirizaki
Source: MapMan bin assignment (PLAZA 5.0)

Genes assigned to this bin (1):
- Zjn_sc00001.1.g03220.1.sm.mkhc

MapMan bin: DNA damage response > homologous recombination repair (HR) > Smc5-Smc6 complex > NSE5-NSE6 subcomplex > component NSE5
Identifier: 14.3.6.3.1
Parent bin: DNA damage response > homologous recombination repair (HR) > Smc5-Smc6 complex > NSE5-NSE6 subcomplex
